7-cyano-7-deazaguanine biosynthesis in Herminiimonas arsenicoxydans

Class: Purine metabolism. Proteins placed by automatic annotation (unreviewed entries).

Member: 6-carboxytetrahydropterin synthase (EC 4.1.2.50). Genes: HEAR1380 (A4G4W5)
  7,8-dihydroneopterin 3'-triphosphate + H2O = 6-carboxy-5,6,7,8-tetrahydropterin + triphosphate + acetaldehyde + 2 H(+) [RHEA:27966]
Member: 7-carboxy-7-deazaguanine synthase (EC 4.3.99.3). Genes: queE (HEAR1379, A4G4W4)
  6-carboxy-5,6,7,8-tetrahydropterin + H(+) = 7-carboxy-7-carbaguanine + NH4(+) [RHEA:27974]
